Path2Models BMID000000142552: Pyrimidine metabolism
Organism: Verticillium albo-atrum (strain VaMs.102 / ATCC MYA-4576 / FGSC 10136)
55 reactions and 60 genes.
The model assigns no subsystems; reactions are grouped by the KEGG pathway of their KEGG reaction, so a group may be only a fragment of its pathway. Arrows are two-way because the pipeline did not curate directions.

1. (S)-dihydroorotate:fumarate oxidoreductase, EC 1.3.98.1
   orotate + succinate(2-) <-> (S)-dihydroorotate + fumarate(2-)  (intracellular)
   Genes: VDBG_00442 or VDBG_01322
   KEGG R01867

2. (S)-dihydroorotate amidohydrolase, EC 3.5.2.3
   H2O + (S)-dihydroorotate <-> H(+) + N-carbamoyl-L-aspartate(2-)  (intracellular)
   Genes: VDBG_08797
   KEGG R01993

3. carbamoyl-phosphate:L-aspartate carbamoyltransferase, EC 2.1.3.2
   H(+) + N-carbamoyl-L-aspartate(2-) + phosphate <-> carbamoyl phosphate(2-) + L-aspartate(1-)  (intracellular)
   Genes: VDBG_00866
   KEGG R01397

4. hydrogen-carbonate:L-glutamine amido-ligase (ADP-forming, carbamate-phosphorylating), EC 6.3.5.5
   H2O + 2 ATP + L-glutamine zwitterion + bicarbonate <-> 2 H(+) + carbamoyl phosphate(2-) + 2 ADP + L-glutamate + phosphate  (intracellular)
   Genes: VDBG_00735 or VDBG_00866
   KEGG R00575

5. UTP:L-glutamine amido-ligase (ADP-forming), EC 6.3.4.2
   2 H(+) + CTP(3-) + ADP + L-glutamate + phosphate <-> UTP (3-) + H2O + ATP + L-glutamine zwitterion  (intracellular)
   Genes: VDBG_07005
   KEGG R00573

6. UTP:RNA uridylyltransferase, EC 2.7.7.48, 2.7.7.52, 2.7.7.6
   diphosphate(3-) + A 3'-phosphopolynucleotide <-> UTP (3-) + A 3'-phosphopolynucleotide  (intracellular)
   Genes: VDBG_00138 or VDBG_01082 or VDBG_01088 or VDBG_01446 or VDBG_01503 or VDBG_01644 or VDBG_02525 or VDBG_03424 or VDBG_03482 or VDBG_03761 or VDBG_04315 or VDBG_04700 or VDBG_04852 or VDBG_05130 or VDBG_05325 or VDBG_05873 or VDBG_06122 or VDBG_06886 or VDBG_06896 or VDBG_07035 or VDBG_07406 or VDBG_08235 or VDBG_08497 or VDBG_08793 or VDBG_09966
   KEGG R00443

7. CTP:RNA cytidylyltransferase (DNA-directed), EC 2.7.7.48, 2.7.7.6
   A 3'-phosphopolynucleotide + CTP(3-) <-> diphosphate(3-) + A 3'-phosphopolynucleotide  (intracellular)
   Genes: VDBG_00138 or VDBG_01082 or VDBG_01088 or VDBG_01446 or VDBG_01503 or VDBG_01644 or VDBG_02525 or VDBG_03424 or VDBG_03482 or VDBG_03761 or VDBG_04315 or VDBG_04700 or VDBG_04852 or VDBG_05130 or VDBG_05325 or VDBG_05873 or VDBG_06122 or VDBG_06886 or VDBG_06896 or VDBG_07035 or VDBG_07406 or VDBG_08235 or VDBG_08497 or VDBG_08793 or VDBG_09966
   KEGG R00442

8. Orotidine-5'-phosphate:diphosphate phospho-alpha-D-ribosyl-transferase, EC 2.4.2.10
   orotate + 5-phosphoribosyl diphosphate <-> diphosphate(3-) + orotidine 5'-phosphate(3-)  (intracellular)
   Genes: VDBG_04381
   KEGG R01870

9. UMP:diphosphate phospho-alpha-D-ribosyltransferase, EC 2.4.2.9
   uracil + 5-phosphoribosyl diphosphate <-> diphosphate(3-) + UMP(2-)  (intracellular)
   Genes: VDBG_00008 or VDBG_06666
   KEGG R00966

10. Deoxycytidine triphosphate:DNA deoxynucleotidyltransferase (DNA-directed), EC 2.7.7.7
   diphosphate(3-) + DNA <-> dCTP(3-) + DNA  (intracellular)
   Genes: VDBG_00052 or VDBG_00330 or VDBG_03087 or VDBG_03346 or VDBG_03362 or VDBG_05542 or VDBG_07009 or VDBG_07512 or VDBG_08326 or VDBG_09397 or VDBG_01980 or VDBG_06836
   KEGG R00377

11. dCTP:uridine 5'-phosphotransferase, EC 2.7.1.48
   2 H(+) + dCDP + UMP(2-) <-> uridine + dCTP(3-)  (intracellular)
   Genes: VDBG_08341
   KEGG R02327

12. dCTP:cytidine 5'-phosphotransferase, EC 2.7.1.48
   2 H(+) + CMP + dCDP <-> cytidine + dCTP(3-)  (intracellular)
   Genes: VDBG_08341
   KEGG R02371

13. ATP:cytidine 5'-phosphotransferase, EC 2.7.1.-, 2.7.1.48, 2.7.1.76
   H(+) + CMP + ADP <-> ATP + cytidine  (intracellular)
   Genes: VDBG_08341
   KEGG R00513

14. UTP:cytidine 5'-phosphotransferase, EC 2.7.1.48
   2 H(+) + UDP + CMP <-> UTP (3-) + cytidine  (intracellular)
   Genes: VDBG_08341
   KEGG R00516

15. GTP:cytidine 5'-phosphotransferase, EC 2.7.1.-, 2.7.1.48
   H(+) + cytidine + GTP <-> H(+) + GDP(2-) + CMP  (intracellular)
   Genes: VDBG_08341
   KEGG R00517

16. GTP:uridine 5'-phosphotransferase, EC 2.7.1.48
   H(+) + uridine + GTP <-> H(+) + GDP(2-) + UMP(2-)  (intracellular)
   Genes: VDBG_08341
   KEGG R00968

17. ATP:uridine 5'-phosphotransferase, EC 2.7.1.48
   H(+) + ADP + UMP(2-) <-> uridine + ATP  (intracellular)
   Genes: VDBG_08341
   KEGG R00964

18. UTP:uridine 5'-phosphotransferase, EC 2.7.1.48
   2 H(+) + UDP + UMP(2-) <-> UTP (3-) + uridine  (intracellular)
   Genes: VDBG_08341
   KEGG R00967

19. ITP:uridine 5'-phosphotransferase, EC 2.7.1.48
   2 H(+) + UMP(2-) + IDP <-> uridine + ITP(3-)  (intracellular)
   Genes: VDBG_08341
   KEGG R00970

20. ITP:cytidine 5'-phosphotransferase, EC 2.7.1.48
   2 H(+) + CMP + IDP <-> cytidine + ITP(3-)  (intracellular)
   Genes: VDBG_08341
   KEGG R00962

21. dATP:cytidine 5'-phosphotransferase, EC 2.7.1.48
   H(+) + CMP + dADP <-> dATP + cytidine  (intracellular)
   Genes: VDBG_08341
   KEGG R01548

22. dGTP:cytidine 5'-phosphotransferase, EC 2.7.1.48
   2 H(+) + CMP + dGDP <-> cytidine + dGTP(3-)  (intracellular)
   Genes: VDBG_08341
   KEGG R02091

23. dTTP:cytidine 5'-phosphotransferase, EC 2.7.1.48
   2 H(+) + dTDP + CMP <-> cytidine + dTTP(3-)  (intracellular)
   Genes: VDBG_08341
   KEGG R02096

24. dUTP:cytidine 5'-phosphotransferase, EC 2.7.1.48
   2 H(+) + CMP + dUDP <-> cytidine + dUTP(3-)  (intracellular)
   Genes: VDBG_08341
   KEGG R02372

25. Cytidine-5'-monophosphate phosphohydrolase, EC 3.1.3.1, 3.1.3.2, 3.1.3.5
   H2O + CMP <-> cytidine + phosphate  (intracellular)
   Genes: VDBG_09486
   KEGG R00511

26. Cytidine aminohydrolase, EC 3.5.4.5
   H(+) + H2O + cytidine <-> NH4(+) + uridine  (intracellular)
   Genes: VDBG_04748
   KEGG R01878

27. UTP:ammonia ligase (ADP-forming), EC 6.3.4.2
   2 H(+) + CTP(3-) + ADP + phosphate <-> UTP (3-) + NH4(+) + ATP  (intracellular)
   Genes: VDBG_07005
   KEGG R00571

28. Deoxycytidine aminohydrolase, EC 3.5.4.14, 3.5.4.5
   H(+) + H2O + 2'-deoxycytidine <-> NH4(+) + 2'-deoxyuridine  (intracellular)
   Genes: VDBG_04748
   KEGG R02485

29. ATP:UDP phosphotransferase, EC 2.7.4.6
   H(+) + UDP + ATP <-> UTP (3-) + ADP  (intracellular)
   Genes: VDBG_07668
   KEGG R00156

30. Uridine triphosphate pyrophosphohydrolase, EC 3.1.3.31, 3.1.4.1, 3.6.1.19, 3.6.1.23, 3.6.1.8, 3.6.1.9
   H(+) + diphosphate(3-) + UMP(2-) <-> UTP (3-) + H2O  (intracellular)
   Genes: VDBG_00012
   KEGG R00662

31. dATP:uridine 5'-phosphotransferase, EC 2.7.1.48
   H(+) + dADP + UMP(2-) <-> dATP + uridine  (intracellular)
   Genes: VDBG_08341
   KEGG R01549

32. dGTP:uridine 5'-phosphotransferase, EC 2.7.1.48
   2 H(+) + dGDP + UMP(2-) <-> uridine + dGTP(3-)  (intracellular)
   Genes: VDBG_08341
   KEGG R01880

33. dTTP:uridine 5'-phosphotransferase, EC 2.7.1.48
   2 H(+) + dTDP + UMP(2-) <-> uridine + dTTP(3-)  (intracellular)
   Genes: VDBG_08341
   KEGG R02097

34. deoxythymidine triphosphate:DNA deoxynucleotidyltransferase (DNA-directed), EC 2.7.7.7
   diphosphate(3-) + DNA <-> dTTP(3-) + DNA  (intracellular)
   Genes: VDBG_00052 or VDBG_00330 or VDBG_03087 or VDBG_03346 or VDBG_03362 or VDBG_05542 or VDBG_07009 or VDBG_07512 or VDBG_08326 or VDBG_09397 or VDBG_01980 or VDBG_06836
   KEGG R00378

35. ATP:dTDP phosphotransferase, EC 2.7.4.6
   H(+) + dTDP + ATP <-> dTTP(3-) + ADP  (intracellular)
   Genes: VDBG_07668
   KEGG R02093

36. dUTP:uridine 5'-phosphotransferase, EC 2.7.1.48
   2 H(+) + dUDP + UMP(2-) <-> uridine + dUTP(3-)  (intracellular)
   Genes: VDBG_08341
   KEGG R02332

37. dUTP nucleotidohydrolase, EC 3.6.1.19, 3.6.1.23
   H2O + dUTP(3-) <-> H(+) + diphosphate(3-) + dUMP  (intracellular)
   Genes: VDBG_04772 or VDBG_00012
   KEGG R02100

38. ATP:dUMP phosphotransferase, EC 2.7.4.14, 2.7.4.22, 2.7.4.25, 2.7.4.4, 2.7.4.9, 2.7.4.-
   dUDP + ADP <-> dUMP + ATP  (intracellular)
   Genes: VDBG_06440
   KEGG R02098

39. 5,10-Methylenetetrahydrofolate:dUMP C-methyltransferase, EC 2.1.1.45
   (6R)-5,10-methylenetetrahydrofolate + dUMP <-> dTMP + dihydrofolate(2-)  (intracellular)
   Genes: VDBG_03491
   KEGG R02101

40. ATP:dTMP phosphotransferase, EC 2.7.4.12, 2.7.4.9
   dTDP + ADP <-> dTMP + ATP  (intracellular)
   Genes: VDBG_06440
   KEGG R02094

41. Thymidylate 5'-phosphohydrolase, EC 3.1.3.35, 3.1.3.5
   H2O + dTMP <-> thymidine + phosphate  (intracellular)
   Genes: VDBG_09486
   KEGG R01569

42. ATP:dUDP phosphotransferase, EC 2.7.4.6
   H(+) + ATP + dUDP <-> dUTP(3-) + ADP  (intracellular)
   Genes: VDBG_07668
   KEGG R02331

43. Uridine 5'-monophosphate phosphohydrolase, EC 3.1.3.1, 3.1.3.2, 3.1.3.25, 3.1.3.31, 3.1.3.5, 3.1.4.16
   H2O + UMP(2-) <-> uridine + phosphate  (intracellular)
   Genes: VDBG_09486
   KEGG R00963

44. Uridine ribohydrolase, EC 3.2.2.3
   H2O + uridine <-> uracil + beta-D-ribose  (intracellular)
   Genes: VDBG_04616
   KEGG R01080

45. uracil hydro-lyase (adding D-ribose 5-phosphate;pseudouridine-5'-phosphate-forming), EC 3.2.-.-, 4.2.1.70
   H2O + pseudouridine 5'-phosphate(2-) <-> uracil + D-ribose 5-phosphate  (intracellular)
   Genes: VDBG_04594
   KEGG R01055

46. ATP:dCDP phosphotransferase, EC 2.7.4.6
   H(+) + ATP + dCDP <-> dCTP(3-) + ADP  (intracellular)
   Genes: VDBG_07668
   KEGG R02326

47. (S)-dihydroorotate:quinone oxidoreductase, EC 1.3.5.2
   orotate + a quinol <-> a quinone + (S)-dihydroorotate  (intracellular)
   Genes: VDBG_00442 or VDBG_01322
   KEGG R01868

48. (S)-dihydroorotate:NAD+ oxidoreductase, EC 1.3.1.14, 1.3.3.2, 1.3.99.11
   H(+) + NADH(2-) + orotate <-> (S)-dihydroorotate + NAD(+)  (intracellular)
   Genes: VDBG_00442 or VDBG_01322
   KEGG R01869

49. ATP:CDP phosphotransferase, EC 2.7.4.3, 2.7.4.6
   H(+) + CDP + ATP <-> CTP(3-) + ADP  (intracellular)
   Genes: VDBG_07668
   KEGG R00570

50. 2'-Deoxycytidine 5'-monophosphate phosphohydrolase, EC 3.1.3.-, 3.1.3.5
   H2O + dCMP(2-) <-> 2'-deoxycytidine + phosphate  (intracellular)
   Genes: VDBG_09486
   KEGG R01664

51. ATP:pseudouridine 5'-phosphotransferase, EC 2.7.1.83
   H(+) + pseudouridine 5'-phosphate(2-) + ADP <-> ATP + pseudouridine  (intracellular)
   Genes: VDBG_04594
   KEGG R03315

52. 3-hydroxypropionate:NADP+ oxidoreductase, EC 1.1.1.-, 1.1.1.298
   H(+) + 3-oxopropanoate + NADPH <-> NADP(+) + 3-hydroxypropanoate  (intracellular)
   Genes: VDBG_01852
   KEGG R09289

53. NADPH:oxidized-thioredoxin oxidoreductase, EC 1.6.4.5, 1.8.1.9
   H(+) + thioredoxin disulfide + NADPH <-> thioredoxin + NADP(+)  (intracellular)
   Genes: VDBG_07189
   KEGG R02016

54. 2'-Deoxyuridine 5'-diphosphate:oxidized-thioredoxin 2'-oxidoreductase, EC 1.17.4.1
   thioredoxin + UDP <-> thioredoxin disulfide + H2O + dUDP  (intracellular)
   Genes: VDBG_01511 or VDBG_06996
   KEGG R02018

55. 2'-Deoxycytidine diphosphate:oxidized-thioredoxin 2'-oxidoreductase, EC 1.17.4.1
   thioredoxin + CDP <-> thioredoxin disulfide + H2O + dCDP  (intracellular)
   Genes: VDBG_01511 or VDBG_06996
   KEGG R02024